Glycogen biosynthesis in Tepiditoga spiralis

Class: Glycan biosynthesis. Proteins placed by automatic annotation (unreviewed entries).

Member: glucose-1-phosphate adenylyltransferase (EC 2.7.7.27). Genes: glgC (OSSY52_17900, A0A7G1GC25)
  alpha-D-glucose 1-phosphate + ATP + H(+) = ADP-alpha-D-glucose + diphosphate [RHEA:12120]
Member: starch synthase (EC 2.4.1.21). Genes: glgA (OSSY52_07980, A0A7G1G6X4)
  [(1->4)-alpha-D-glucosyl](n) + ADP-alpha-D-glucose = [(1->4)-alpha-D-glucosyl](n+1) + ADP + H(+) [RHEA:18189]
Other members. Genes: glgB (OSSY52_01700, A0A7G1G9N2)
